Organism: Pelecanoides urinatrix. Proteins placed by automatic annotation (unreviewed entries).

Sub-pathway: L-cysteine from L-homocysteine and L-serine
Step 2 of 2: cystathionine gamma-lyase (EC 4.4.1.1); homocysteine desulfhydrase (EC 4.4.1.2). Genes: Cth (PELURI_R02177, A0A7L3BZ12)
  L,L-cystathionine + H2O = 2-oxobutanoate + L-cysteine + NH4(+) [RHEA:14005]
  L-cysteine + H2O = hydrogen sulfide + pyruvate + NH4(+) + H(+) [RHEA:24931]
  L-homocysteine + H2O = 2-oxobutanoate + hydrogen sulfide + NH4(+) + H(+) [RHEA:14501]
  L-homoserine = 2-oxobutanoate + NH4(+) [RHEA:24923]
  L-selenocystathionine + H2O = L-selenocysteine + 2-oxobutanoate + NH4(+) [RHEA:31151]

Pathway: L-cysteine biosynthesis (amino-acid biosynthesis) in Pelecanoides urinatrix.
